A KEGG organism pathway
Organism: Haloarcula salina MBLA0135
Projected from a reference pathway through KEGG orthologs, so not all of it need apply to this organism.
Only part of this genome's gene assignments is listed here.

Reaction sequence 1 (genes listed for only part of it):
1) beta-D-Glucose 6-phosphate => D-Glucono-1,5-lactone 6-phosphate. Reaction R02736 or R10907.
2) D-Glucono-1,5-lactone 6-phosphate => 6-Phospho-D-gluconate. Reaction R02035.
3) 6-Phospho-D-gluconate => D-Ribulose 5-phosphate. 6-Phospho-D-gluconate + NADP+ <=> D-Ribulose 5-phosphate + CO2 + NADPH + H+ (R01528, EC 1.1.1.44). Catalysed by 6-phosphogluconate dehydrogenase: gnd (ACOZ4I_14660). Alternatively: 6-Phospho-D-gluconate + NAD+ <=> D-Ribulose 5-phosphate + CO2 + NADH + H+ (R10221, EC 1.1.1.343). Catalysed by 6-phosphogluconate dehydrogenase: gnd.

Name of this pathway: Pentose phosphate pathway - Haloarcula salina MBLA0135
KEGG pathway hsaa00030
Class: Metabolism > Carbohydrate metabolism

The pentose phosphate pathway is a process of glucose turnover that produces NADPH as reducing equivalents and pentoses as essential parts of nucleotides. There are two different phases in the pathway. One is irreversible oxidative phase in which glucose-6P is converted to ribulose-5P by oxidative decarboxylation, and NADPH is generated. The other is reversible non-oxidative phase in which phosphorylated sugars are interconverted to generate xylulose-5P, ribulose-5P, and ribose-5P. Phosphoribosyl pyrophosphate (PRPP) formed from ribose-5P is an activated compound used in the biosynthesis of histidine and purine/pyrimidine nucleotides. This pathway map also shows the Entner-Doudoroff pathway where 6-P-gluconate is dehydrated and then cleaved into pyruvate and glyceraldehyde-3P.
